Organism: Oryza brachyantha
Source: PlantRegMap
Method: promoter motif matches that lie in conserved elements or pass the FunTFBS conservation filter

Targets with a functional binding site (FunTFBS) (10):
OB05G26700, OB12G13200, OB03G41670, OB02G24240, OB01G14350, OB06G36110, EPlOBRG00000000701, OB04G12670, OB07G11190, OB01G36750

Targets with a motif in a conserved element (52):
OB03G17330 OB11G21220 OB11G22160 OB12G25210 OB03G41870 OB02G15460 OB02G38090 OB04G18740 OB09G18880 OB10G22430 OB03G35530 EPlOBRG00000002092 OB09G24920 OB02G44740 OB12G23080 OB11G21790 OB08G17260 OB10G19140 OB08G21280 OB02G21810 OB01G17850 OB02G35960 OB03G41180 OB04G33560 OB05G21300
OB04G26550 OB04G30580 OB01G31370 OB04G31400 OB01G44330 OB03G33290 OB09G20640 EPlOBRG00000000045 OB03G26190 OB07G25010 OB12G22140 OB12G21190 EPlOBRG00000001691 OB06G12100 OB03G43610 OB01G48420 OB07G30230 OB03G18990 OB01G33160 OB02G32120 OB05G13710 EPlOBRG00000001361 OB10G18230 OB01G54960 OB06G33960
OB07G12770 OB03G38170

Regulon: OB01G18870 targets
